Organism: Microbispora cellulosiformans. Proteins placed by automatic annotation (unreviewed entries).

Sub-pathway: 5-phospho-alpha-D-ribose 1-diphosphate from D-ribose 5-phosphate (route I)
Step 1 of 1: ribose-phosphate diphosphokinase (EC 2.7.6.1). Genes: prs (F5972_28075, A0A5J5JX21)
  D-ribose 5-phosphate + ATP = 5-phospho-alpha-D-ribose 1-diphosphate + AMP + H(+) [RHEA:15609]

Pathway: 5-phospho-alpha-D-ribose 1-diphosphate biosynthesis (metabolic intermediate biosynthesis) in Microbispora cellulosiformans.
